L-methionine biosynthesis via de novo pathway in Candidatus Viadribacter manganicus

Class: Amino-acid biosynthesis. Proteins placed by automatic annotation (unreviewed entries).

Sub-pathway: L-homoserine from L-aspartate
Step 1 of 3: aspartate kinase (EC 2.7.2.4). Genes: ATE48_19190 (A0A1B1AMU7)
  L-aspartate + ATP = 4-phospho-L-aspartate + ADP [RHEA:23776]
Step 2 of 3: aspartate-semialdehyde dehydrogenase (EC 1.2.1.11). Genes: asd (ATE48_08660, A0A1B1AHE0), asd (ATE48_12315, A0A1B1AJB9)
  L-aspartate 4-semialdehyde + phosphate + NADP(+) = 4-phospho-L-aspartate + NADPH + H(+) [RHEA:24284]

Sub-pathway: L-methionine from L-homocysteine (MetH route)
Step 1 of 1: methionine synthase (EC 2.1.1.13). Genes: ATE48_05410 (A0A1B1AFR0)
  (6S)-5-methyl-5,6,7,8-tetrahydrofolate + L-homocysteine = (6S)-5,6,7,8-tetrahydrofolate + L-methionine [RHEA:11172]

Not placed at a step:
Other members. Genes: ATE48_01005 (A0A1B1ADG8)
